L-isoleucine biosynthesis in Pyrococcus furiosus DSM 3638

Class: Amino-acid biosynthesis. Proteins placed by automatic annotation (unreviewed entries).

Sub-pathway: L-isoleucine from 2-oxobutanoate
Step 1 of 4: acetolactate synthase (EC 2.2.1.6). Genes: PF0935 (Q8U2A4)
  2 pyruvate + H(+) = (2S)-2-acetolactate + CO2 [RHEA:25249]

Not placed at a step:
Other members. Genes: PF0941 (Q8U298)
